# Cell wall organisation > hemicellulose > xylan > biosynthesis > xylosyltransferase activities

Organism: Brassica napus
Source: MapMan bin assignment (PLAZA 5.0)

Cell wall organisation > hemicellulose > xylan > biosynthesis > xylosyltransferase activities > xylosyltransferase (IRX9) (7):
A04p28370 A05p08750 A07p11700 A08p26170 C03p74380 C04p10870 C07p17670

Cell wall organisation > hemicellulose > xylan > biosynthesis > xylosyltransferase activities > xylosyltransferase (IRX10) (6):
C07p17730 C03p73780 C03p65270 A07p11740 A08p26280 A06p28500

Cell wall organisation > hemicellulose > xylan > biosynthesis > xylosyltransferase activities > xylosyltransferase (IRX14) (4):
A07p16740, C01p01910, A01p01740, C07p24470

Identifier: 21.2.2.1.3
Parent bin: Cell wall organisation > hemicellulose > xylan > biosynthesis
Child terms with annotated genes: Cell wall organisation > hemicellulose > xylan > biosynthesis > xylosyltransferase activities > xylosyltransferase (IRX9) (7); Cell wall organisation > hemicellulose > xylan > biosynthesis > xylosyltransferase activities > xylosyltransferase (IRX10) (6); Cell wall organisation > hemicellulose > xylan > biosynthesis > xylosyltransferase activities > xylosyltransferase (IRX14) (4)
